Pathway: Endocrine and other factor-regulated calcium reabsorption - Alexandromys fortis (reed vole)
KEGG pathway mfot04961
Organism: Alexandromys fortis (reed vole) (Eukaryotes > Animals > Mammals > Rodents)
Derived from the reference map by orthology, which does not show that the pathway is active here.
Class: Organismal Systems > Excretory system

Interactions and regulation (reference wiring, genes placed by orthology)
  Key: -> activation, -| inhibition, => induced expression, =| repressed expression, --- binding, -+- dissociation, ..> indirect effect, -/- lost interaction, ... state change.
  Pth -> Pth1r
  Pth1r -> 126508019 [GNAS]/126508023 [GNAS]
  126508019 [GNAS]/126508023 [GNAS] -> Adcy6/Adcy9
  Adcy6/Adcy9 -> 3',5'-Cyclic AMP
  3',5'-Cyclic AMP -> Prkaca/Prkacb/126512697 [PKA]
  Prkaca/Prkacb/126512697 [PKA] -> 126505197 [TRPV5] (phosphorylation)
  Calcitriol --- Vdr
  Vdr => 126505197 [TRPV5]; Calb1; Slc8a2/Slc8a1/Slc8a3
  Estradiol-17beta --- Esr1
  Esr1 => 126505197 [TRPV5]; Calb1; Atp2b3 group (Atp2b3, Atp2b1, Atp2b4, Atp2b2); Slc8a2/Slc8a1/Slc8a3
  Rab11a --- 126505197 [TRPV5]
  126505197 [TRPV5] --- Rab11a
  Kl -> Atp1a3 group (Atp1a3, Atp1a2, Atp1a1, Atp1b4, Atp1b3, Atp1b1, Atp1b2, Fxyd2, 126502112 [ATP1A])
  Atp1a3 group -> Slc8a2/Slc8a1/Slc8a3 (indirect effect)
  126488198 [KLK1_2] -> Bdkrb2
  Bdkrb2 -> 126510731 [GNAQ]
  126510731 [GNAQ] -> Plcb1 group (Plcb1, Plcb4, Plcb2, Plcb3)
  Plcb1 group -> Diacylglycerol
  Diacylglycerol -> Prkca/Prkcb/Prkcg
  Prkca/Prkcb/Prkcg -> 126505197 [TRPV5] (phosphorylation)
  Kl -> 126505197 [TRPV5]
  Calcium cation --- Calb1
  Calcium cation -+- Calb1

Genes
  126488198: kallikrein-1-like [K01325; EC 3.4.21.35]
  Dnm1 (126509470): dynamin-1 isoform X1 [K01528; EC 3.6.5.5]
  Dnm3 (126511308): dynamin-3 isoform X1 [K01528; EC 3.6.5.5]
  Fxyd2 (126510063): sodium/potassium-transporting ATPase subunit gamma (FXYD domain-containing ion transport regulator 2) [K01538]
  Atp1a3 (126491478): sodium/potassium-transporting ATPase subunit alpha-3 isoform X1 [K01539; EC 7.2.2.13]
  Atp1a2 (126502111): sodium/potassium-transporting ATPase subunit alpha-2 isoform X1 [K01539; EC 7.2.2.13]
  126502112: sodium/potassium-transporting ATPase subunit alpha-4 [K01539; EC 7.2.2.13]
  Atp1a1 (126510793): sodium/potassium-transporting ATPase subunit alpha-1 [K01539; EC 7.2.2.13]
  Atp1b4 (126494672): sodium/potassium-transporting ATPase subunit beta [K01540]
  Atp1b3 (126510664): sodium/potassium-transporting ATPase subunit beta [K01540]
  Atp1b1 (126511249): sodium/potassium-transporting ATPase subunit beta [K01540]
  Atp1b2 (126513932): sodium/potassium-transporting ATPase subunit beta [K01540]
  Prkca (126514970): protein kinase C alpha type [K02677; EC 2.7.11.13]
  Bdkrb2 (126509113): bradykinin receptor B2 [K03916]
  Prkaca (126487741): cAMP-dependent protein kinase catalytic subunit alpha [K04345; EC 2.7.11.11]
  Prkacb (126512376): cAMP-dependent protein kinase catalytic subunit beta isoform X1 [K04345; EC 2.7.11.11]
  126512697: cAMP-dependent protein kinase catalytic subunit alpha-like [K04345; EC 2.7.11.11]
  Pth1r (126499924): parathyroid hormone receptor 1 [K04585]
  126508019: guanine nucleotide-binding protein G(s) subunit alpha [K04632]
  126508023: guanine nucleotide-binding protein G(s) subunit alpha [K04632]
  126510731: guanine nucleotide-binding protein G(q) subunit alpha [K04634]
  Clta (126509928): clathrin light chain A [K04644]
  Cltb (126502634): clathrin light chain B isoform X1 [K04645]
  Cltc (126486973): clathrin heavy chain 1 isoform X1 [K04646]
  126505197: transient receptor potential cation channel subfamily V member 5 [K04974]
  Pth (126487575): parathyroid hormone [K05261]
  Slc8a2 (126493344): solute carrier family 8 (sodium/calcium exchanger) [K05849]
  Slc8a1 (126504119): solute carrier family 8 (sodium/calcium exchanger) [K05849]
  Slc8a3 (126511466): solute carrier family 8 (sodium/calcium exchanger) [K05849]
  Atp2b3 (126490252): plasma membrane calcium-transporting ATPase 3 isoform X1 [K05850; EC 7.2.2.10]
  Atp2b1 (126497427): plasma membrane calcium-transporting ATPase 1 isoform X1 [K05850; EC 7.2.2.10]
  Atp2b4 (126505029): LOW QUALITY PROTEIN: plasma membrane calcium-transporting ATPase 4 [K05850; EC 7.2.2.10]
  Atp2b2 (126505475): plasma membrane calcium-transporting ATPase 2 isoform X1 [K05850; EC 7.2.2.10]
  Plcb1 (126494829): 1-phosphatidylinositol 4,5-bisphosphate phosphodiesterase beta-1 isoform X1 [K05858; EC 3.1.4.11]
  Plcb4 (126496688): 1-phosphatidylinositol 4,5-bisphosphate phosphodiesterase beta-4 isoform X1 [K05858; EC 3.1.4.11]
  Plcb2 (126496753): 1-phosphatidylinositol 4,5-bisphosphate phosphodiesterase beta-2 isoform X1 [K05858; EC 3.1.4.11]
  Plcb3 (126498359): 1-phosphatidylinositol 4,5-bisphosphate phosphodiesterase beta-3 [K05858; EC 3.1.4.11]
  Rab11a (126507426): ras-related protein Rab-11A [K07904]
  Adcy6 (126493775): adenylate cyclase type 6 [K08046; EC 4.6.1.1]
  Adcy9 (126492532): adenylate cyclase type 9 isoform X1 [K08049; EC 4.6.1.1]
  Vdr (126493797): LOW QUALITY PROTEIN: vitamin D3 receptor [K08539]
  Esr1 (126497559): estrogen receptor isoform X1 [K08550]
  Ap2a1 (126488128): AP-2 complex subunit alpha-1 isoform X1 [K11824]
  Ap2a2 (126498245): AP-2 complex subunit alpha-2 isoform X1 [K11824]
  Ap2b1 (126494811): AP-2 complex subunit beta isoform X1 [K11825]
  Ap2m1 (126504200): AP-2 complex subunit mu [K11826]
  Ap2s1 (126493338): AP-2 complex subunit sigma [K11827]
  Kl (126513464): klotho [K14756; EC 3.2.1.31]
  Calb1 (126515856): calbindin [K14757]
  Prkcb (126502354): protein kinase C beta type isoform X1 [K19662; EC 2.7.11.13]
  Prkcg (126493096): protein kinase C gamma type [K19663; EC 2.7.11.13]
  Dnm2 (126490532): dynamin-2 [K23484; EC 3.6.5.5]
